Purine biosynthesis in Tissierella Yu-01

Genome GCF_029537395.1 (Tissierellia); 12 of 20 orthologous groups present.

- PurF, Glutamine phosphoribosylpyrophosphate amidotransferase (COG0034; EC 2.4.2.14): P3962_RS13950 (WP_277720088.1, 452 aa)
- PurD, Phosphoribosylamine-glycine ligase (COG0151; EC 6.3.4.13): P3962_RS13970 (WP_277720092.1, 417 aa)
- PurN, Folate-dependent phosphoribosylglycinamide formyltransferase (COG0299; EC 2.1.2.2): P3962_RS13960 (WP_277720090.1, 207 aa)
- PurL1, Phosphoribosylformylglycinamidine (FGAM) synthase, synthetase domain (COG0046; EC 6.3.5.3): P3962_RS13940 (WP_277720086.1, 1236 aa)
- PurL2, Phosphoribosylformylglycinamidine (FGAM) synthase, glutamine amidotransferase domain (COG0047; EC 6.3.5.3): P3962_RS13940 (WP_277720086.1, 1236 aa)
- PurM, Phosphoribosylaminoimidazole (AIR) synthetase (COG0150; EC 6.3.3.1): P3962_RS13955 (WP_277720089.1, 346 aa)
- PurE, Phosphoribosylcarboxyaminoimidazole (NCAIR) mutase (COG0041; EC 5.4.99.18): P3962_RS13945 (WP_277720087.1, 159 aa)
- PurC, Phosphoribosylaminoimidazole-succinocarboxamide (SAICAR) synthase (COG0152; EC 6.3.2.6): P3962_RS13935 (WP_277720085.1, 227 aa)
- PurH, Phosphoribosylaminoimidazolecarboxamide formyltransferase (AICAR transformylase) (COG0138; EC 2.1.2.3): P3962_RS13965 (WP_277720091.1, 510 aa)
- GuaB, IMP dehydrogenase/GMP reductase (COG0516; EC 1.1.1.205): P3962_RS13610 (WP_277720007.1, 483 aa)
- GuaA1, GMP synthase, glutamine amidotransferase domain (COG0518; EC 6.3.5.2): P3962_RS14060 (WP_277720107.1, 408 aa)
- GuaA2, GMP synthase, PP-ATPase domain/subunit (COG0519; EC 6.3.5.2): P3962_RS14060 (WP_277720107.1, 408 aa)
Not found in this genome: PurT (COG0027), PurU (COG0788), PurS (COG1828), PurK (COG0026), PurB (COG0015), PurP (COG1759), PurO (COG3363), PurA (COG0104)
